# Aminobenzoate degradation - Amycolatopsis mediterranei S699
KEGG pathway amn00627
Organism: Amycolatopsis mediterranei S699 (Prokaryotes > Bacteria > Actinomycetota > Amycolatopsis)
The steps and any description are KEGG's general ones. This genome's genes are matched to them by orthology.
Class: Metabolism > Xenobiotics biodegradation and metabolism

## Reactions
* Anthranilate => Anthraniloyl-CoA. ATP + Anthranilate + CoA <=> AMP + Diphosphate + Anthraniloyl-CoA (R00982, EC 6.2.1.32). Catalysed by 2-aminobenzoate-CoA ligase: RAM_17085.
* Anthraniloyl-CoA => 2-Amino-5-oxocyclohex-1-enecarbonyl-CoA. Anthraniloyl-CoA + Oxygen + 2 NADH + 2 H+ <=> 2-Amino-5-oxocyclohex-1-enecarbonyl-CoA + H2O + 2 NAD+ (R03998, EC 1.14.13.40). Catalysed by anthraniloyl-CoA monooxygenase: RAM_42960.
* Anthraniloyl-CoA => 2-Amino-5-oxocyclohex-1-enecarbonyl-CoA. Anthraniloyl-CoA + Oxygen + 2 NADPH + 2 H+ <=> 2-Amino-5-oxocyclohex-1-enecarbonyl-CoA + H2O + 2 NADP+ (R03999, EC 1.14.13.40). Catalysed by anthraniloyl-CoA monooxygenase: RAM_42960.
* Benzoyl phosphate => Benzoate. Benzoyl phosphate + H2O <=> Benzoate + Orthophosphate (R01421, EC 3.6.1.7). Catalysed by acylphosphatase: RAM_09650.
* 4-Hydroxybenzaldehyde => 4-Hydroxybenzoate. 4-Hydroxybenzaldehyde + NAD+ + H2O <=> 4-Hydroxybenzoate + NADH + H+ (R01293, EC 1.2.1.28). Catalysed by benzaldehyde dehydrogenase (NAD): RAM_33675.
* 4-Hydroxyphenylglyoxylate => 4-Hydroxybenzaldehyde. 4-Hydroxyphenylglyoxylate <=> 4-Hydroxybenzaldehyde + CO2 (R02672, EC 4.1.1.7). Catalysed by benzoylformate decarboxylase: RAM_43815.
* Links Ferulate and Feruloyl-CoA. Ferulate + CoA + ATP <=> Feruloyl-CoA + Products of ATP breakdown (R05744, EC 6.2.1.34). Catalysed by trans-feruloyl-CoA synthase: RAM_16635.
* alpha-Oxo-benzeneacetic acid => Benzaldehyde. alpha-Oxo-benzeneacetic acid <=> Benzaldehyde + CO2 (R01764, EC 4.1.1.7). Catalysed by benzoylformate decarboxylase: RAM_43815.
* Benzaldehyde => Benzoate. Benzaldehyde + NAD+ + H2O <=> Benzoate + NADH + H+ (R01419, EC 1.2.1.28). Catalysed by benzaldehyde dehydrogenase (NAD): RAM_33675.
* Crotonoyl-CoA => (S)-3-Hydroxybutanoyl-CoA. (S)-3-Hydroxybutanoyl-CoA <=> Crotonoyl-CoA + H2O (R03026, EC 4.2.1.17). Catalysed by enoyl-CoA hydratase: RAM_02780, RAM_08195.
* Thiobenzamide => Thiobenzamide S-oxide. Thiobenzamide + Oxygen + NADPH + H+ <=> Thiobenzamide S-oxide + NADP+ + H2O (R07836, EC 1.14.13.-). Catalysed by monooxygenase: RAM_22875, RAM_30615.
* Thiobenzamide S-oxide => Thiobenzamide S,S-dioxide. Thiobenzamide S-oxide + NADPH + H+ + Oxygen <=> Thiobenzamide S,S-dioxide + NADP+ + H2O (R07837, EC 1.14.13.-). Catalysed by monooxygenase: RAM_22875, RAM_30615.
* Benzamide => Benzoate. Benzamide + H2O <=> Benzoate + Ammonia (R05590, EC 3.5.1.4). Catalysed by amidase: RAM_02105, RAM_06195, RAM_21520, RAM_29930, RAM_37905, RAM_41690.

## Compounds on the reference map, across all species
Catechol; Anthranilate; Phenol; 4-Hydroxybenzoate; Benzoate; 2,3-Dihydroxybenzoate; 3,4-Dihydroxybenzoate; Benzaldehyde; Aniline; p-Benzoquinone; Benzoyl-CoA; Hydroquinone; 4-Aminobenzoate; 3-Hydroxyanthranilate; 4-Hydroxybenzaldehyde; 4-Hydroxy-3-methoxy-benzaldehyde; 4-Nitrophenol; Crotonoyl-CoA; 1,2,3-Trihydroxybenzene; (S)-3-Hydroxybutanoyl-CoA; Gallate; o-Methoxyphenol; (R)-Mandelate; (S)-Mandelate; 2-Aminophenol; alpha-Oxo-benzeneacetic acid; Phloroglucinol; 2-Maleylacetate; 4-Nitrocatechol; Anthraniloyl-CoA; 4-Hydroxyaniline; Hydroxylaminobenzene; Phenolic phosphate; Benzene-1,2,4-triol; 4-Hydroxybenzoyl-CoA; (S)-4-Hydroxymandelate; 4-Nitrophenyl phosphate; 4-Hydroxyphenylglyoxylate; 2-Pyrone-4,6-dicarboxylate; 2-Aminomuconate semialdehyde; (1E)-4-Oxobut-1-ene-1,2,4-tricarboxylate; 4-Carboxy-2-hydroxymuconate semialdehyde; 2-Amino-5-oxocyclohex-1-enecarbonyl-CoA; 3-O-Methylgallate; Benzoyl phosphate; Vanillyl alcohol; 4-Aminobenzenesulfonate; Terephthalate; Parathion; Aminoparathion; Paraoxon; Diethylthiophosphoric acid; Diethylphosphoric acid; Vanillate; 4-Carboxy-4'-sulfoazobenzene; 4-Sulfocatechol; 3-Sulfomuconate; 4-Sulfolactone; Dihydrophloroglucinol; Nitrobenzene; Nitrosobenzene; 2-Hydroxy-1,4-benzoquinone; (R)-Mandelamide; 1,4-Cyclohexanedione; Benzonitrile; Benzamide; Syringic acid; 3-Nitrophenol; 3-Hydroxyaminophenol; Aminohydroquinone; Phenylboronic acid; o-Nitrobenzoate; o-Hydroxylaminobenzoate; Cyclopropanecarboxylate; Cyclopropanecarboxyl-CoA; 3-Hydroxy-5-oxohexanoate; 3-Hydroxy-5-oxohexanoyl-CoA; Thiobenzamide; Thiobenzamide S-oxide; Thiobenzamide S,S-dioxide; 5-Carboxyvanillic acid; 4-Carboxy-2-hydroxy-6-methoxy-6-oxohexa-2,4-dienoate; 5,5'-Dehydrodivanillate; 2,2',3-Trihydroxy-3'-methoxy-5,5'-dicarboxybiphenyl; 4-[2-(5-Carboxy-2-hydroxy-3-methoxyphenyl)-2-oxoethylidene]-2-hydroxy-2-pentenedioate; 4-Aminocatechol

## Related pathways
* Benzoate degradation; Tryptophan metabolism
